Hexose metabolism in Bacteroides faecichinchillae

Class: Carbohydrate metabolism. Proteins placed by automatic annotation (unreviewed entries).

Member: aldose 1-epimerase (EC 5.1.3.3). Genes: SAMN05444349_112102 (A0A1M4ZGP3), SAMN05444349_112107 (A0A1M4ZH62), SAMN05444349_1429 (A0A1M5F8N3)
  alpha-D-glucose = beta-D-glucose [RHEA:10264]
